Aromatic amino acid biosynthesis in Allocoleopsis franciscana PCC 7113

Genome GCF_000317515.1 (Cyanobacteriota); 18 of 23 orthologous groups present.

- AroGA, 3-deoxy-D-arabino-heptulosonate 7-phosphate (DAHP) synthase (COG2876; EC 2.5.1.54): MIC7113_RS25785 (WP_015185142.1, 286 aa), MIC7113_RS25885 (WP_015185162.1, 352 aa)
- AroG1, 3-deoxy-D-arabino-heptulosonate 7-phosphate (DAHP) synthase (COG0722; EC 2.5.1.54): MIC7113_RS00095 (WP_015180132.1, 358 aa)
- AroB, 3-dehydroquinate synthetase (COG0337; EC 4.2.3.4): MIC7113_RS03420 (WP_015180781.1, 366 aa)
- AroQ, 3-dehydroquinate dehydratase (COG0757; EC 4.2.1.10): MIC7113_RS18620 (WP_155898035.1, 156 aa)
- AroE, Shikimate 5-dehydrogenase (COG0169; EC 1.1.1.25): MIC7113_RS26665 (WP_015185310.1, 293 aa)
- AroK, Shikimate kinase (COG0703; EC 2.7.1.71): MIC7113_RS01485 (WP_015180405.1, 157 aa), MIC7113_RS18325 (WP_015183664.1, 178 aa)
- AroA, 5-enolpyruvylshikimate-3-phosphate synthase (COG0128; EC 2.5.1.19): MIC7113_RS00115 (WP_015180136.1, 448 aa)
- AroC, Chorismate synthase (COG0082; EC 4.2.3.5): MIC7113_RS01870 (WP_015180475.1, 364 aa)
- AroH, Chorismate mutase AroH (COG4401; EC 5.4.99.5): MIC7113_RS17745 (WP_015183546.1, 138 aa)
- PheA2, Prephenate dehydratase (COG0077; EC 4.2.1.51): MIC7113_RS29925 (WP_015185936.1, 287 aa)
- TyrA, Prephenate dehydrogenase (COG0287; EC 1.3.1.12): MIC7113_RS11420 (WP_015182314.1, 278 aa)
- TrpE, Anthranilate/para-aminobenzoate synthases component I (COG0147): MIC7113_RS08550 (WP_015181771.1, 440 aa), MIC7113_RS14100 (WP_015182847.1, 508 aa), MIC7113_RS25420 (WP_015185071.1, 478 aa)
- PabA, Anthranilate/para-aminobenzoate synthase component II (glutamine amidotransferase) (COG0512): MIC7113_RS03650 (WP_015180830.1, 210 aa)
- TrpD, Anthranilate phosphoribosyltransferase glycosyltransferase domain (COG0547; EC 2.4.2.18): MIC7113_RS00170 (WP_015180143.1, 375 aa), MIC7113_RS02865 (WP_015180674.1, 365 aa)
- TrpF, Phosphoribosylanthranilate isomerase (COG0135; EC 5.3.1.24): MIC7113_RS05465 (WP_015181180.1, 212 aa), MIC7113_RS24925 (WP_015184976.1, 224 aa)
- TrpC, Indole-3-glycerol phosphate synthase (COG0134; EC 4.1.1.48): MIC7113_RS27395 (WP_041781345.1, 295 aa)
- TrpA, Tryptophan synthase alpha chain (COG0159; EC 4.2.1.20): MIC7113_RS00840 (WP_041780307.1, 265 aa)
- TrpB, Tryptophan synthase beta chain (COG0133; EC 4.2.1.20): MIC7113_RS16245 (WP_015183247.1, 420 aa)
Not found in this genome: AroG2 (COG3200), AroD (COG0710), AroK2 (COG1685), PheA (COG1605), TrpB2 (COG1350)
